MapMan bin: Cell wall organisation > pectin
Species: Panicum hallii
Database: MapMan bin assignment (PLAZA 5.0)
Identifier: 21.3
Parent bin: Cell wall organisation
Child terms with annotated genes: Cell wall organisation > pectin > homogalacturonan (45); Cell wall organisation > pectin > rhamnogalacturonan I (40); Cell wall organisation > pectin > rhamnogalacturonan II (6); Cell wall organisation > pectin > xylogalacturonan (2); Cell wall organisation > pectin > modification and degradation (29)

Cell wall organisation > pectin > homogalacturonan (45):
- Pahal.1G131400
- Pahal.1G423300
- Pahal.1G423400
- Pahal.2G135600
- Pahal.2G273800
- Pahal.2G342900
- Pahal.2G442500
- Pahal.2G471100
- Pahal.2G480400
- Pahal.2G490400
- Pahal.2G498000
- Pahal.3G012400
- Pahal.3G208900
- Pahal.3G236700
- Pahal.3G313600
- Pahal.3G462600
- Pahal.4G295500
- Pahal.5G069500
- Pahal.5G129800
- Pahal.5G163500
- Pahal.5G233000
- Pahal.5G300100
- Pahal.5G390600
- Pahal.5G390700
- Pahal.5G397900
- Pahal.5G428900
- Pahal.5G470500
- Pahal.5G476300
- Pahal.5G476400
- Pahal.6G067900
- Pahal.6G222600
- Pahal.7G156200
- Pahal.7G176600
- Pahal.7G246400
- Pahal.7G258200
- Pahal.7G310000
- Pahal.8G013400
- Pahal.8G064700
- Pahal.8G262600
- Pahal.9G131000
- Pahal.9G257100
- Pahal.9G437500
- Pahal.9G479000
- Pahal.9G496700
- Pahal.9G589500

Cell wall organisation > pectin > rhamnogalacturonan I (40):
- Pahal.1G089100
- Pahal.1G369700
- Pahal.1G378800
- Pahal.1G399100
- Pahal.2G302400
- Pahal.2G347800
- Pahal.2G413600
- Pahal.2G495000
- Pahal.3G016300
- Pahal.3G024700
- Pahal.3G198700
- Pahal.3G202700
- Pahal.3G210800
- Pahal.3G271000
- Pahal.3G412800
- Pahal.4G078600
- Pahal.4G103800
- Pahal.4G131000
- Pahal.4G180400
- Pahal.4G241900
- Pahal.5G269600
- Pahal.5G399300
- Pahal.5G487500
- Pahal.6G296200
- Pahal.7G230900
- Pahal.7G309300
- Pahal.8G018100
- Pahal.8G028700
- Pahal.8G070400
- Pahal.8G070500
- Pahal.8G086400
- Pahal.8G126700
- Pahal.8G256500
- Pahal.9G480400
- Pahal.9G485600
- Pahal.9G525800
- Pahal.9G527800
- Pahal.9G589700
- Pahal.9G593200
- Pahal.J041800

Cell wall organisation > pectin > rhamnogalacturonan II (6):
- Pahal.1G042500
- Pahal.1G415900
- Pahal.1G416000
- Pahal.3G059400
- Pahal.3G182300
- Pahal.3G298800

Cell wall organisation > pectin > xylogalacturonan (2):
Pahal.1G305300, Pahal.2G059900

Cell wall organisation > pectin > modification and degradation (29):
- Pahal.1G086200
- Pahal.1G361900
- Pahal.2G231200
- Pahal.2G459900
- Pahal.3G092300
- Pahal.3G168700
- Pahal.3G422800
- Pahal.4G092800
- Pahal.4G100000
- Pahal.4G329100
- Pahal.5G001400
- Pahal.5G060300
- Pahal.5G060500
- Pahal.5G060600
- Pahal.5G060700
- Pahal.5G232100
- Pahal.5G282600
- Pahal.5G385300
- Pahal.5G385400
- Pahal.5G451900
- Pahal.6G115600
- Pahal.6G178400
- Pahal.7G024000
- Pahal.7G279400
- Pahal.7G289100
- Pahal.9G041300
- Pahal.9G041500
- Pahal.9G230500
- Pahal.9G394100
